UMP biosynthesis via de novo pathway in Setophaga kirtlandii

Class: Pyrimidine metabolism. Proteins placed by automatic annotation (unreviewed entries).

Sub-pathway: orotate from (S)-dihydroorotate (quinone route)
Step 1 of 1: dihydroorotate dehydrogenase (quinone) (EC 1.3.5.2). Genes: Dhodh (SETKIR_R12720, A0A7L0QRM8)
  (S)-dihydroorotate + a quinone = orotate + a quinol [RHEA:30187]

Sub-pathway: UMP from orotate
Step 2 of 2: orotidine-5'-phosphate decarboxylase (EC 4.1.1.23); orotate phosphoribosyltransferase (EC 2.4.2.10). Genes: Umps (SETKIR_R04523, A0A7L0QNF0)
  orotidine 5'-phosphate + H(+) = UMP + CO2 [RHEA:11596]
  orotidine 5'-phosphate + diphosphate = orotate + 5-phospho-alpha-D-ribose 1-diphosphate [RHEA:10380]
